Carbohydrate metabolism > oligosaccharide metabolism > stachyose synthase
Brassica oleracea, MapMan bin assignment (PLAZA 5.0)

Identifier: 3.4.3
Parent bin: Carbohydrate metabolism > oligosaccharide metabolism

Genes assigned to this bin (1):
- BolC9t53089H
